Organism: Blastochloris sulfoviridis. Proteins placed by automatic annotation (unreviewed entries).

Sub-pathway: 1-deoxy-D-xylulose 5-phosphate from D-glyceraldehyde 3-phosphate and pyruvate
Step 1 of 1: 1-deoxy-D-xylulose-5-phosphate synthase (EC 2.2.1.7). Genes: dxs (F1193_11010, A0A5M6HVZ7)
  D-glyceraldehyde 3-phosphate + pyruvate + H(+) = 1-deoxy-D-xylulose 5-phosphate + CO2 [RHEA:12605]

Pathway: 1-deoxy-D-xylulose 5-phosphate biosynthesis (metabolic intermediate biosynthesis) in Blastochloris sulfoviridis.
